Pentose phosphate pathway in Allobrachymonas denitrificans DSM 15123

Class: Carbohydrate degradation. Proteins placed by automatic annotation (unreviewed entries).

Sub-pathway: D-ribose 5-phosphate from D-ribulose 5-phosphate (non-oxidative stage)
Step 1 of 1: ribose-5-phosphate isomerase (EC 5.3.1.6). Genes: rpiA (SAMN02745977_01090, A0A1H8FKU5)
  aldehydo-D-ribose 5-phosphate = D-ribulose 5-phosphate [RHEA:14657]

Sub-pathway: D-glyceraldehyde 3-phosphate and beta-D-fructose 6-phosphate from D-ribose 5-phosphate and D-xylulose 5-phosphate (non-oxidative stage)
Step 2 of 3: transaldolase (EC 2.2.1.2). Genes: SAMN02745977_01318 (A0A1H8GT04)
  D-sedoheptulose 7-phosphate + D-glyceraldehyde 3-phosphate = D-erythrose 4-phosphate + beta-D-fructose 6-phosphate [RHEA:17053]
